Organism: Micromonospora deserti. Proteins placed by automatic annotation (unreviewed entries).

Sub-pathway: GMP from XMP (L-Gln route)
Step 1 of 1: GMP synthase (glutamine-hydrolyzing) (EC 6.3.5.2). Genes: guaA (C1I99_30580, A0A2W2BFK5)
  XMP + L-glutamine + ATP + H2O = GMP + L-glutamate + AMP + diphosphate + 2 H(+) [RHEA:11680]

Pathway: GMP biosynthesis (purine metabolism) in Micromonospora deserti.
